5-phospho-alpha-D-ribose 1-diphosphate biosynthesis in Alkalibacterium pelagium

Class: Metabolic intermediate biosynthesis. Proteins placed by automatic annotation (unreviewed entries).

Sub-pathway: 5-phospho-alpha-D-ribose 1-diphosphate from D-ribose 5-phosphate (route I)
Step 1 of 1: ribose-phosphate diphosphokinase (EC 2.7.6.1). Genes: prs (SAMN04488099_104153, A0A1H7IJD8), prs (SAMN04488099_11621, A0A1H7NWA3)
  D-ribose 5-phosphate + ATP = 5-phospho-alpha-D-ribose 1-diphosphate + AMP + H(+) [RHEA:15609]

Not placed at a step:
Member: phosphopentomutase (EC 5.4.2.7). Genes: deoB (SAMN04488099_102132, A0A1H7GCY9)
  alpha-D-ribose 1-phosphate = D-ribose 5-phosphate [RHEA:18793]
  2-deoxy-alpha-D-ribose 1-phosphate = 2-deoxy-D-ribose 5-phosphate [RHEA:27658]
